Organism: Brevundimonas mediterranea. Proteins placed by automatic annotation (unreviewed entries).

Sub-pathway: isocitrate from oxaloacetate
Step 1 of 2: citrate synthase (unknown stereospecificity) (EC 2.3.3.16); citrate (Si)-synthase (EC 2.3.3.1). Genes: aarA (BREV_BREV_01795, A0A6G7EL44)
  oxaloacetate + acetyl-CoA + H2O = citrate + CoA + H(+) [RHEA:16845]
Step 2 of 2: aconitate hydratase (EC 4.2.1.3); 2-methylisocitrate dehydratase (EC 4.2.1.99). Genes: acnA (BREV_BREV_02415, A0A7Z9C6H6)
  citrate = D-threo-isocitrate [RHEA:10336]
  (2S,3R)-3-hydroxybutane-1,2,3-tricarboxylate = 2-methyl-cis-aconitate + H2O [RHEA:17941]

Sub-pathway: succinate from succinyl-CoA (ligase route)
Step 1 of 1: succinate--CoA ligase (ADP-forming) (EC 6.2.1.5); succinate--CoA ligase (GDP-forming) (EC 6.2.1.4). Genes: sucD (BREV_BREV_01992, A0A6G7EGZ0)
  succinate + ATP + CoA = succinyl-CoA + ADP + phosphate [RHEA:17661]
  GTP + succinate + CoA = succinyl-CoA + GDP + phosphate [RHEA:22120]
Step 1 of 1: succinate--CoA ligase (ADP-forming) (EC 6.2.1.5); succinate--CoA ligase (GDP-forming) (EC 6.2.1.4); malate--CoA ligase (EC 6.2.1.9). Genes: sucC (BREV_BREV_01996, A0A6G7EGP0)
  succinate + ATP + CoA = succinyl-CoA + ADP + phosphate [RHEA:17661]
  GTP + succinate + CoA = succinyl-CoA + GDP + phosphate [RHEA:22120]
  (S)-malate + ATP + CoA = (S)-malyl-CoA + ADP + phosphate [RHEA:26193]

Sub-pathway: fumarate from succinate (eukaryal route)
Step 1 of 1: succinate dehydrogenase (EC 1.3.5.1). Genes: sdhA (BREV_BREV_03000, A0A7Z8Y6P5), sdhB (BREV_BREV_03001, A0A7Z8Y6Z1)
  a quinone + succinate = fumarate + a quinol [RHEA:40523]

Sub-pathway: (S)-malate from fumarate
Step 1 of 1: fumarate hydratase (EC 4.2.1.2). Genes: fumC (BREV_BREV_00560, A0A7Z9C849)
  (S)-malate = fumarate + H2O [RHEA:12460]

Not placed at a step:
Other members. Genes: BREV_BREV_02999 (A0A7Z8Y6I6)

Pathway: tricarboxylic acid cycle (carbohydrate metabolism) in Brevundimonas mediterranea.
